L-threonine biosynthesis in Panacagrimonas perspica

Class: Amino-acid biosynthesis. Proteins placed by automatic annotation (unreviewed entries).

Sub-pathway: L-threonine from L-aspartate
Step 1 of 5: aspartate kinase (EC 2.7.2.4). Genes: DFR24_2595 (A0A4S3K0A2)
  L-aspartate + ATP = 4-phospho-L-aspartate + ADP [RHEA:23776]
Step 2 of 5: aspartate-semialdehyde dehydrogenase (EC 1.2.1.11). Genes: asd (DFR24_1903, A0A4S3KAQ3)
  L-aspartate 4-semialdehyde + phosphate + NADP(+) = 4-phospho-L-aspartate + NADPH + H(+) [RHEA:24284]
Step 3 of 5: homoserine dehydrogenase (EC 1.1.1.3). Genes: DFR24_0471 (A0A4R7PBQ0)
  L-homoserine + NAD(+) = L-aspartate 4-semialdehyde + NADH + H(+) [RHEA:15757]
Step 4 of 5: homoserine kinase (EC 2.7.1.39). Genes: thrB (DFR24_2507, A0A4R7P3Y3)
  L-homoserine + ATP = O-phospho-L-homoserine + ADP + H(+) [RHEA:13985]
Step 5 of 5: threonine synthase (EC 4.2.3.1). Genes: DFR24_0473 (A0A4R7PAP4)
  O-phospho-L-homoserine + H2O = L-threonine + phosphate [RHEA:10840]
